RNA processing > RNA modification > tRNA methylation > tRNA guanosine-methyltransferase (TRM10)
Helianthus annuus, MapMan bin assignment (PLAZA 5.0)

Identifier: 16.5.7.11
Parent bin: RNA processing > RNA modification > tRNA methylation

Genes assigned to this bin (1):
- HanXRQChr16g0515751
